Organism: Homo sapiens
Evidence: text mining, prediction, high-throughput screens or automatic expansion of pathway diagrams; not curated as such by hand

Text-mined or predicted regulation:
1. Transcription factors without a cited paper, each regulates transcription of [this gene product]: CEBPA, FOXA1 [PAZAR, DoRothEA confidence D]

Intercellular roles and location: cell surface, plasma membrane, receptor, transmembrane

Target: OR4Q2
Identifier: P0C623
Protein name: Olfactory receptor 4Q2